DTDP-L-rhamnose biosynthesis in Jiangella mangrovi

Class: Carbohydrate biosynthesis. Proteins placed by automatic annotation (unreviewed entries).

Member: dTDP-4-dehydrorhamnose 3,5-epimerase (EC 5.1.3.13). Genes: HD601_003005 (A0A7W9GR05)
  dTDP-4-dehydro-6-deoxy-alpha-D-glucose = dTDP-4-dehydro-beta-L-rhamnose [RHEA:16969]
Other members. Genes: HD601_000838 (A0A7W9GM83), HD601_003010 (A0A7W9GR07)
